Organism: Aquella oligotrophica. Proteins placed by automatic annotation (unreviewed entries).

Sub-pathway: D-ribose 5-phosphate from beta-D-ribopyranose
Step 1 of 2: D-ribose pyranase (EC 5.4.99.62). Genes: rbsD (CUN60_11960, A0A2I7N940)
  beta-D-ribopyranose = beta-D-ribofuranose [RHEA:25432]
Step 2 of 2: ribokinase (EC 2.7.1.15). Genes: rbsK (CUN60_11965, A0A2I7N938)
  D-ribose + ATP = D-ribose 5-phosphate + ADP + H(+) [RHEA:13697]

Pathway: D-ribose degradation (carbohydrate metabolism) in Aquella oligotrophica.
